Organism: Acinetobacter higginsii. Proteins placed by automatic annotation (unreviewed entries).

Sub-pathway: prephenate from chorismate
Step 1 of 1: chorismate mutase (EC 5.4.99.5); prephenate dehydratase (EC 4.2.1.51). Genes: F902_02806 (N9SUQ0)
  chorismate = prephenate [RHEA:13897]
  prephenate + H(+) = 3-phenylpyruvate + CO2 + H2O [RHEA:21648]

Pathway: prephenate biosynthesis (metabolic intermediate biosynthesis) in Acinetobacter higginsii.
